Drug metabolism - other enzymes - Piliocolobus tephrosceles (Ugandan red Colobus)
KEGG pathway pteh00983
Organism: Piliocolobus tephrosceles (Ugandan red Colobus) (Eukaryotes > Animals > Mammals > Primates)
Genes are placed on KEGG's reference pathway by orthology. The organism may not use every step.
Class: Metabolism > Xenobiotics biodegradation and metabolism

Reactions:
  Capecitabine (JAN/USP/INN) => 5'-Deoxy-5-fluorocytidine. Capecitabine + H2O <=> 5'-Deoxy-5-fluorocytidine + 1-Pentanol + CO2 (R08220, EC 3.1.1.1). Catalysed by carboxylesterase 2: 113223003, 113223015, 111540340, 113223004.
  5'-Deoxy-5-fluorocytidine => Doxifluridine (JP19/INN). 5'-Deoxy-5-fluorocytidine + H2O <=> 5'-Deoxy-5-fluorouridine + Ammonia (R08221, EC 3.5.4.5). Catalysed by cytidine deaminase: CDA (111547734).
  Doxifluridine (JP19/INN) => Fluorouracil (JP19/USP/INN). 5'-Deoxy-5-fluorouridine + Orthophosphate <=> 5-FU + 5-Deoxyribose-1-phosphate (R08222, EC 2.4.2.4). Catalysed by thymidine phosphorylase: TYMP (111548875).
  Fluorouracil (JP19/USP/INN) => 5,6-Dihydro-5-fluorouracil. 5-FU + NADPH + H+ <=> 5,6-Dihydro-5-fluorouracil + NADP+ (R08226, EC 1.3.1.2). Catalysed by dihydropyrimidine dehydrogenase (NADP+): DPYD (111555134).
  5,6-Dihydro-5-fluorouracil => alpha-Fluoro-beta-ureidopropionic acid. 5,6-Dihydro-5-fluorouracil + H2O <=> alpha-Fluoro-beta-ureidopropionic acid (R08227, EC 3.5.2.2). Catalysed by dihydropyrimidinase: DPYS (111550091).
  alpha-Fluoro-beta-ureidopropionic acid => alpha-Fluoro-beta-alanine. alpha-Fluoro-beta-ureidopropionic acid + H2O <=> alpha-Fluoro-beta-alanine + CO2 + Ammonia (R08228, EC 3.5.1.6). Catalysed by beta-ureidopropionase: UPB1 (111530550).
  Fluorouracil (JP19/USP/INN) <=> 5-Fluorouridine. 5-FU + alpha-D-Ribose 1-phosphate <=> 5-Fluorouridine + Orthophosphate (R08229, EC 2.4.2.3). Catalysed by uridine phosphorylase: UPP1 (111552272), UPP2 (111546184).
  5-Fluorouridine => 5-Fluorouridine monophosphate. 5-Fluorouridine + ATP <=> 5-Fluorouridine monophosphate + ADP (R08232, EC 2.7.1.48). Catalysed by uridine kinase: UCKL1 (111520467), UCK1 (111545825), UCK2 (111539285).
  5-Fluorouridine monophosphate => 5-Fluorouridine diphosphate. ATP + 5-Fluorouridine monophosphate <=> ADP + 5-Fluorouridine diphosphate (R11891, EC 2.7.4.14). Catalysed by UMP-CMP kinase: CMPK1 (111548801).
  5-Fluorouridine diphosphate => 5-Fluorodeoxyuridine diphosphate. 5-Fluorodeoxyuridine diphosphate + Thioredoxin disulfide + H2O <=> 5-Fluorouridine diphosphate + Thioredoxin (R11893, EC 1.17.4.1). Catalysed by ribonucleoside-diphosphate reductase subunit M1: RRM1 (111540914); ribonucleoside-diphosphate reductase subunit M2: RRM2B (111551597), RRM2 (111531878).
  5-Fluorodeoxyuridine diphosphate => 5-Fluorodeoxyuridine triphosphate. ATP + 5-Fluorodeoxyuridine diphosphate <=> ADP + 5-Fluorodeoxyuridine triphosphate (R11895, EC 2.7.4.6). Catalysed by nucleoside-diphosphate kinase: NME4 (111524041), NME3 (111524090), NME6 (111555564), NME2 (111537587), 111537588, NME7 (111539313).
  5-Fluorodeoxyuridine triphosphate => 5-Fluorodeoxyuridine monophosphate. 5-Fluorodeoxyuridine triphosphate + H2O <=> 5-Fluorodeoxyuridine monophosphate + Diphosphate (R11896, EC 3.6.1.23). Catalysed by dUTP diphosphatase: DUT (111552759), 111521661.
  5-Fluorodeoxyuridine monophosphate => 5-Fluorodeoxyuridine diphosphate. ATP + 5-Fluorodeoxyuridine monophosphate <=> ADP + 5-Fluorodeoxyuridine diphosphate (R11892, EC 2.7.4.14). Catalysed by UMP-CMP kinase: CMPK1.
  5-Fluorouridine diphosphate => 5-Fluorouridine triphosphate. ATP + 5-Fluorouridine diphosphate <=> ADP + 5-Fluorouridine triphosphate (R11894, EC 2.7.4.6). Catalysed by nucleoside-diphosphate kinase: NME4, NME3, NME6, NME2, 111537588, NME7.
  Fluorouracil (JP19/USP/INN) <=> Floxuridine (USP/INN). 5-FU + 2-Deoxy-D-ribose 1-phosphate <=> 5-Fluorodeoxyuridine + Orthophosphate (R08230, EC 2.4.2.4). Catalysed by thymidine phosphorylase: TYMP.
  Floxuridine (USP/INN) => 5-Fluorodeoxyuridine monophosphate. 5-Fluorodeoxyuridine + ATP <=> 5-Fluorodeoxyuridine monophosphate + ADP (R08233, EC 2.7.1.21). Catalysed by thymidine kinase: TK1 (111542355), TK2 (111541314).
  Fluorouracil (JP19/USP/INN) => 5-Fluorouridine monophosphate. 5-FU + 5-Phospho-alpha-D-ribose 1-diphosphate <=> 5-Fluorouridine monophosphate + Diphosphate (R08231, EC 2.4.2.10). Catalysed by uridine monophosphate synthetase: UMPS (111544533).
  Tegafur (JP19/USAN/INN) => Fluorouracil (JP19/USP/INN). Tegafur + [Reduced NADPH---hemoprotein reductase] + Oxygen <=> 5-FU + Succinic aldehyde + [Oxidized NADPH---hemoprotein reductase] + H2O (R08225, EC 1.14.14.-). Catalysed by cytochrome P450 family 2 subfamily A6: 111554025.
  Mercaptopurine (INN) => 6-Thiourate. 6-Mercaptopurine + 2 H2O + 2 Oxygen <=> 6-Thiourate + 2 Hydrogen peroxide (R08235, EC 1.17.3.2). Catalysed by xanthine dehydrogenase/oxidase: XDH (111546045).
  Mercaptopurine (INN) => 6-Methylmercaptopurine. 6-Mercaptopurine + S-Adenosyl-L-methionine <=> 6-Methylmercaptopurine + S-Adenosyl-L-homocysteine (R08236, EC 2.1.1.67). Catalysed by thiopurine S-methyltransferase: TPMT (111541124).
  6-Methylmercaptopurine => 6-Methylthiopurine 5'-monophosphate ribonucleotide. 6-Methylmercaptopurine + 5-Phospho-alpha-D-ribose 1-diphosphate <=> 6-Methylthiopurine 5'-monophosphate ribonucleotide + Diphosphate (R08238, EC 2.4.2.8). Catalysed by hypoxanthine phosphoribosyltransferase: HPRT1 (111531566).
  Mercaptopurine (INN) => 6-Thioinosine-5'-monophosphate. 6-Mercaptopurine + 5-Phospho-alpha-D-ribose 1-diphosphate <=> 6-Thioinosine-5'-monophosphate + Diphosphate (R08237, EC 2.4.2.8). Catalysed by hypoxanthine phosphoribosyltransferase: HPRT1.
  6-Thioinosine-5'-monophosphate => 6-Methylthiopurine 5'-monophosphate ribonucleotide. 6-Thioinosine-5'-monophosphate + S-Adenosyl-L-methionine <=> 6-Methylthiopurine 5'-monophosphate ribonucleotide + S-Adenosyl-L-homocysteine (R08239, EC 2.1.1.67). Catalysed by thiopurine S-methyltransferase: TPMT.
  6-Thioinosine-5'-monophosphate => 6-Thioxanthine 5'-monophosphate. 6-Thioinosine-5'-monophosphate + NAD+ + H2O <=> 6-Thioxanthine 5'-monophosphate + NADH + H+ (R08240, EC 1.1.1.205). Catalysed by IMP dehydrogenase: IMPDH1 (111550178), 111524798, 111536323, IMPDH2 (111555451).
  6-Thioxanthine 5'-monophosphate => 6-Thioguanosine monophosphate. 6-Thioxanthine 5'-monophosphate + ATP + L-Glutamine + H2O <=> 6-Thioguanosine monophosphate + AMP + Diphosphate + L-Glutamate (R08244, EC 6.3.5.2). Catalysed by GMP synthase (glutamine-hydrolysing): GMPS (111550103).
  6-Thioguanosine monophosphate => 6-Methylthioguanosine monophosphate. 6-Thioguanosine monophosphate + S-Adenosyl-L-methionine <=> 6-Methylthioguanosine monophosphate + S-Adenosyl-L-homocysteine (R08246, EC 2.1.1.67). Catalysed by thiopurine S-methyltransferase: TPMT.
  6-Mercaptopurine ribonucleoside triphosphate => 6-Thioinosine-5'-monophosphate. 6-Mercaptopurine ribonucleoside triphosphate + H2O <=> 6-Thioinosine-5'-monophosphate + Diphosphate (R08243, EC 3.6.1.66). Catalysed by XTP/dITP diphosphohydrolase: ITPA (111548075).
  Tioguanine (INN) => 6-Thioguanosine monophosphate. Thioguanine + 5-Phospho-alpha-D-ribose 1-diphosphate <=> 6-Thioguanosine monophosphate + Diphosphate (R08245, EC 2.4.2.8). Catalysed by hypoxanthine phosphoribosyltransferase: HPRT1.
  Isoniazid (JP19/USP/INN) => N-Acetylisoniazid. Acetyl-CoA + Isoniazid <=> CoA + N-Acetylisoniazid (R08248, EC 2.3.1.5). Catalysed by arylamine N-acetyltransferase: 111545658, NAT2 (111545783).
  Acetylhydrazine => N,N'-Diacetylhydrazine. Acetyl-CoA + Acetylhydrazine <=> CoA + N,N'-Diacetylhydrazine (R08250, EC 2.3.1.5). Catalysed by arylamine N-acetyltransferase: 111545658, NAT2.
  Hydrazine => Acetylhydrazine. Acetyl-CoA + Hydrazine <=> CoA + Acetylhydrazine (R11902, EC 2.3.1.5). Catalysed by arylamine N-acetyltransferase: 111545658, NAT2.
  Acetylhydrazine => Hepatotoxins. Acetylhydrazine + NADPH + H+ + Oxygen <=> Hepatotoxins + NADP+ + H2O (R11904, EC 1.14.14.-). Catalysed by cytochrome P450 family 2 subfamily E1: CYP2E1 (111522057).
  Hepatotoxins => R-S-Glutathione. Hepatotoxins + Glutathione <=> R-S-Glutathione (R11905, EC 2.5.1.18). Catalysed by glutathione S-transferase: 113224602, 113224603, 113224604, 113224605, MGST2 (111551904), MGST1 (111552074), 111548322, 113225053, 111549804, 111535138, GSTM4 (111556007), GSTT2B (111522012), 111522013, 111536478, 116418391, 111556009, GSTO1 (111538879), GSTO2 (111538880), MGST3 (111539279), 111534279, GSTA4 (111549770), 111549802, 111549909, 111522006, 113219771; glutathione S-transferase P: GSTP1 (111522339).
  Irinotecan (INN) => SN-38. Irinotecan + H2O <=> SN-38 + 1,4'-Bipiperidine-1'-carboxylic acid (R08255, EC 3.1.1.1). Catalysed by carboxylesterase 2: 113223003, 113223015, 111540340, 113223004.
  SN-38 => SN38 glucuronide. SN-38 + UDP-glucuronate <=> SN38 glucuronide + UDP (R08259, EC 2.4.1.17). Catalysed by glucuronosyltransferase: 113223553, 113223554, 113223555, 111528188, 111528189, 111529609, UGT2A3 (111529611), UGT2B4 (111529612), 111553768, 111529615, 116418968, 111523766, 111555797, 111555799, 111529608, 111535247, 111529733.
  SN38 glucuronide => SN-38. SN38 glucuronide + H2O <=> SN-38 + D-Glucuronate (R08260, EC 3.2.1.31). Catalysed by beta-glucuronidase: 111530452, 113219513.
  Irinotecan <=> APC (R08256, EC 1.14.14.-). Catalysed by cytochrome P450 family 3 subfamily A4: CYP3A4 (111530171), 111534893.
  Irinotecan => NPC. Irinotecan + 2 [Reduced NADPH---hemoprotein reductase] + 2 Oxygen <=> NPC + Glutaral + 2 [Oxidized NADPH---hemoprotein reductase] + 2 H2O (R08257, EC 1.14.14.-). Catalysed by cytochrome P450 family 3 subfamily A4: CYP3A4, 111534893.
  NPC => SN-38. NPC + H2O <=> SN-38 + 4-Amino-1-piperidinecarboxylic acid (R08258, EC 3.1.1.1). Catalysed by carboxylesterase 2: 113223003, 113223015, 111540340, 113223004.
  Isoniazid (JP19/USP/INN) => Isonicotinoyl radical. Isoniazid + Hydrogen peroxide <=> Isonicotinoyl radical + Diimine + 2 H2O (R11906, EC 1.11.2.2). Catalysed by myeloperoxidase: MPO (111537628).

Compounds on the reference map, across all species:
NAD+; NADP+; R-S-Glutathione; 6-Mercaptopurine; 5-Fluorodeoxyuridine monophosphate; 6-Thioinosine-5'-monophosphate; Hydrazine; Fluoroacetate; Azathioprine; Isoniazid; Isonicotinic acid; Acetylhydrazine; N-Acetylisoniazid; Thioguanine; 5-FU; SN-38; SN38 glucuronide; 5-Fluorodeoxyuridine; Capecitabine; Tegafur; 5'-Deoxy-5-fluorouridine; Carmofur; APC; NPC; 6-Thiourate; 6-Methylmercaptopurine; 6-Methylthiopurine 5'-monophosphate ribonucleotide; 6-Mercaptopurine ribonucleoside 5'-diphosphate; 6-Mercaptopurine ribonucleoside triphosphate; 6-Thioxanthine 5'-monophosphate; 6-Thioguanosine monophosphate; 6-Methylthioguanosine monophosphate; 1-Methyl-4-nitroimidazole; N,N'-Diacetylhydrazine; Isonicotinylglycine; Isoniazid pyruvate; Isoniazid alpha-ketoglutaric acid; 5,6-Dihydro-5-fluorouracil; alpha-Fluoro-beta-ureidopropionic acid; alpha-Fluoro-beta-alanine; 5-Fluorouridine; 5-Fluorouridine monophosphate; 5'-Deoxy-5-fluorocytidine; Irinotecan; 5-Fluorouridine diphosphate; 5-Fluorouridine triphosphate; 5-Fluorodeoxyuridine diphosphate; 5-Fluorodeoxyuridine triphosphate; Isonicotinoyl radical; Hepatotoxins; Isonicotinoyl-NAD adduct; Isonicotinoyl-NADP adduct
